Sulfate assimilation in Geotrypetes seraphini

Class: Sulfur metabolism. Proteins placed by automatic annotation (unreviewed entries).

Other members. Genes: PAPSS2 (A0A6P8QJ43), PAPSS1 (A0A6P8S2J0)
